Pathway: Selenocompound metabolism - Amycolatopsis acidiphila
KEGG pathway aacd00450
Organism: Amycolatopsis acidiphila (Prokaryotes > Bacteria > Actinomycetota > Amycolatopsis)
Genes are placed on KEGG's reference pathway by orthology. The organism may not use every step.
Class: Metabolism > Metabolism of other amino acids

[Reactions]
- L-Selenocysteine => L-Alanine + Hydrogen selenide. L-Selenocysteine + Reduced acceptor <=> Hydrogen selenide + L-Alanine + Acceptor (R03599, EC 4.4.1.16). Catalysed by cysteine desulfurase / selenocysteine lyase: LWP59_20955, LWP59_30920.
- Hydrogen selenide => Selenophosphoric acid. ATP + Hydrogen selenide + H2O <=> AMP + Selenophosphoric acid + Orthophosphate (R03595, EC 2.7.9.3). Catalysed by selenide, water dikinase: selD (LWP59_20010).
- L-Seryl-tRNA(Sec) + Selenophosphoric acid => L-Selenocysteinyl-tRNA(Sec). L-Seryl-tRNA(Sec) + Selenophosphoric acid <=> L-Selenocysteinyl-tRNA(Sec) + Orthophosphate (R08219, EC 2.9.1.1). Catalysed by L-seryl-tRNA(Ser) seleniumtransferase: selA (LWP59_20000).
- Selenate => Adenylyl selenate. ATP + Selenate <=> Diphosphate + Adenylyl selenate (R04929, EC 2.7.7.4). Catalysed by bifunctional enzyme CysN/CysC: cysC (LWP59_10840); sulfate adenylyltransferase subunit 1: LWP59_09365; sulfate adenylyltransferase subunit 2: cysD (LWP59_09370), cysD (LWP59_10835).
- L-Selenocysteine => L-Selenocystathionine. O-Phosphorylhomoserine + L-Selenocysteine <=> L-Selenocystathionine + Orthophosphate (R04944, EC 2.5.1.48). Catalysed by cystathionine gamma-synthase: LWP59_00200, LWP59_33670.
- Selenohomocysteine => L-Selenomethionine. Selenohomocysteine + 5-Methyltetrahydropteroyltri-L-glutamate <=> L-Selenomethionine + Tetrahydropteroyltri-L-glutamate (R09365, EC 2.1.1.13). Catalysed by 5-methyltetrahydrofolate--homocysteine methyltransferase: metH (LWP59_15165).
- L-Selenomethionine => Selenomethionyl-tRNA(Met). ATP + L-Selenomethionine + tRNA(Met) <=> AMP + Diphosphate + Selenomethionyl-tRNA(Met) (R04773, EC 6.1.1.10). Catalysed by methionyl-tRNA synthetase: metG (LWP59_34205).
- L-Selenocysteine => L-Selenocystathionine. O-Succinyl-L-homoserine + L-Selenocysteine <=> L-Selenocystathionine + Succinate (R04946, EC 2.5.1.48). Catalysed by cystathionine gamma-synthase: LWP59_00200, LWP59_33670.
- Selenite => Hydrogen selenide. Hydrogen selenide + 3 NADP+ + 3 H2O <=> Selenite + 3 NADPH + 5 H+ (R03596, EC 1.8.1.9). Catalysed by thioredoxin reductase (NADPH): LWP59_22045, LWP59_25805, trxB (LWP59_40205).
- Methylselenic acid => Methaneselenol. 2 NADPH + 2 H+ + Methylselenic acid <=> 2 NADP+ + 2 H2O + Methaneselenol (R09372, EC 1.8.1.9). Catalysed by thioredoxin reductase (NADPH): LWP59_22045, LWP59_25805, trxB.
